Purine metabolism - Mesotoga prima
KEGG pathway mpg00230
Organism: Mesotoga prima (Prokaryotes > Bacteria > Thermotogota > Mesotoga)
Projected from a reference pathway through KEGG orthologs, so not all of it need apply to this organism.
Class: Metabolism > Nucleotide metabolism

Adenine ribonucleotide biosynthesis, IMP => ADP,ATP (module M00049, complete in this genome)
1) IMP => N6-(1,2-Dicarboxyethyl)-AMP. GTP + IMP + L-Aspartate <=> GDP + Orthophosphate + N6-(1,2-Dicarboxyethyl)-AMP (R01135, EC 6.3.4.4). Catalysed by adenylosuccinate synthase: Theba_2121.
2) N6-(1,2-Dicarboxyethyl)-AMP => AMP. N6-(1,2-Dicarboxyethyl)-AMP <=> Fumarate + AMP (R01083, EC 4.3.2.2). Catalysed by adenylosuccinate lyase: Theba_2120.
3) AMP <=> ADP. ATP + AMP <=> 2 ADP (R00127, EC 2.7.4.3). Catalysed by adenylate kinase: Theba_0698.
4) ADP <=> ATP. ATP + NDP <=> ADP + Nucleoside triphosphate (R00331, EC 2.7.4.6). Catalysed by nucleoside-diphosphate kinase: Theba_1336.

Guanine ribonucleotide biosynthesis, IMP => GDP,GTP (module M00050, partly present)
1) IMP => Xanthosine 5'-phosphate. Reaction R01130. No gene is listed for this step.
2) Xanthosine 5'-phosphate => GMP. ATP + Xanthosine 5'-phosphate + Ammonia <=> AMP + Diphosphate + GMP (R01230, EC 6.3.5.2). Catalysed by GMP synthase (glutamine-hydrolysing): Theba_0569. Alternatively: ATP + Xanthosine 5'-phosphate + L-Glutamine + H2O <=> AMP + Diphosphate + GMP + L-Glutamate (R01231, EC 6.3.5.2). Catalysed by GMP synthase (glutamine-hydrolysing): Theba_0569.
3) GMP <=> GDP. ATP + GMP <=> ADP + GDP (R00332, EC 2.7.4.8). Catalysed by guanylate kinase: Theba_0729.
4) GDP <=> GTP. ATP + GDP <=> ADP + GTP (R00330, EC 2.7.4.6). Catalysed by nucleoside-diphosphate kinase: Theba_1336.

Guanine ribonucleotide degradation, GMP => Urate (module M00959, partly present)
1) GMP => Guanosine. GMP + H2O <=> Guanosine + Orthophosphate (R01227, EC 3.1.3.5). Catalysed by 5'/3'-nucleotidase: Theba_0927, Theba_1540; 5'-nucleotidase / UDP-sugar diphosphatase: Theba_0112, Theba_1342.
2) Guanosine <=> Guanine. Guanosine + Orthophosphate <=> Guanine + alpha-D-Ribose 1-phosphate (R02147, EC 2.4.2.1). Catalysed by purine-nucleoside phosphorylase: Theba_0210, Theba_0297.
3) Guanine => Xanthine. Reaction R01676. No gene is listed for this step.
4) Xanthine => Urate. Xanthine + NAD+ + H2O <=> Urate + NADH + H+ (R02103, EC 1.17.1.4). Catalysed by xanthine dehydrogenase FAD-binding subunit: Theba_1319.

Further reactions
- 1-(5'-Phosphoribosyl)-5-amino-4-(N-succinocarboxamide)-imidazole <=> 1-(5'-Phosphoribosyl)-5-amino-4-imidazolecarboxamide. 1-(5'-Phosphoribosyl)-5-amino-4-(N-succinocarboxamide)-imidazole <=> Fumarate + 1-(5'-Phosphoribosyl)-5-amino-4-imidazolecarboxamide (R04559, EC 4.3.2.2). Catalysed by adenylosuccinate lyase: Theba_2120.
- 1-(5'-Phosphoribosyl)-5-amino-4-imidazolecarboxamide => 1-(5'-Phosphoribosyl)-5-formamido-4-imidazolecarboxamide. 10-Formyltetrahydrofolate + 1-(5'-Phosphoribosyl)-5-amino-4-imidazolecarboxamide <=> Tetrahydrofolate + 1-(5'-Phosphoribosyl)-5-formamido-4-imidazolecarboxamide (R04560, EC 2.1.2.3). Catalysed by phosphoribosylaminoimidazolecarboxamide formyltransferase / IMP cyclohydrolase: Theba_0050.
- 1-(5'-Phosphoribosyl)-5-formamido-4-imidazolecarboxamide <=> IMP. IMP + H2O <=> 1-(5'-Phosphoribosyl)-5-formamido-4-imidazolecarboxamide (R01127, EC 3.5.4.10). Catalysed by phosphoribosylaminoimidazolecarboxamide formyltransferase / IMP cyclohydrolase: Theba_0050.
- IMP => Inosine. IMP + H2O <=> Inosine + Orthophosphate (R01126, EC 3.1.3.5). Catalysed by 5'/3'-nucleotidase: Theba_0927, Theba_1540; 5'-nucleotidase / UDP-sugar diphosphatase: Theba_0112, Theba_1342.
- AMP => Adenosine. AMP + H2O <=> Adenosine + Orthophosphate (R00183, EC 3.1.3.5). Catalysed by 5'/3'-nucleotidase: Theba_0927, Theba_1540; 5'-nucleotidase / UDP-sugar diphosphatase: Theba_0112, Theba_1342.
- Inosine <=> Hypoxanthine. Inosine + Orthophosphate <=> Hypoxanthine + alpha-D-Ribose 1-phosphate (R01863, EC 2.4.2.1). Catalysed by purine-nucleoside phosphorylase: Theba_0210, Theba_0297.
- Hypoxanthine => Xanthine. Hypoxanthine + NAD+ + H2O <=> Xanthine + NADH + H+ (R01768, EC 1.17.1.4). Catalysed by xanthine dehydrogenase FAD-binding subunit: Theba_1319.
- D-Ribose 5-phosphate => 5-Phospho-alpha-D-ribose 1-diphosphate. ATP + D-Ribose 5-phosphate <=> AMP + 5-Phospho-alpha-D-ribose 1-diphosphate (R01049, EC 2.7.6.1). Catalysed by ribose-phosphate pyrophosphokinase: Theba_0979.
- 1-(5'-Phosphoribosyl)-5-amino-4-imidazolecarboxamide <=> 5-Amino-4-imidazolecarboxyamide. 1-(5'-Phosphoribosyl)-5-amino-4-imidazolecarboxamide + Diphosphate <=> 5-Amino-4-imidazolecarboxyamide + 5-Phospho-alpha-D-ribose 1-diphosphate (R04378, EC 2.4.2.7). Catalysed by adenine phosphoribosyltransferase: Theba_0466.
- Adenine => Hypoxanthine. Adenine + H2O <=> Hypoxanthine + Ammonia (R01244, EC 3.5.4.2). Catalysed by adenine deaminase: Theba_2696.
- Hypoxanthine => IMP. IMP + Diphosphate <=> Hypoxanthine + 5-Phospho-alpha-D-ribose 1-diphosphate (R01132, EC 2.4.2.8). Catalysed by hypoxanthine phosphoribosyltransferase: Theba_0550.
- Adenine <=> Deoxyadenosine. Deoxyadenosine + Orthophosphate <=> Adenine + 2-Deoxy-D-ribose 1-phosphate (R02557, EC 2.4.2.1). Catalysed by purine-nucleoside phosphorylase: Theba_0210, Theba_0297.
- Deoxyadenosine => dAMP. ATP + Deoxyadenosine <=> ADP + dAMP (R02089, EC 2.7.1.76). Catalysed by deoxyadenosine/deoxycytidine kinase: Theba_0413, Theba_0964.
- dAMP <=> dADP. ATP + dAMP <=> ADP + dADP (R01547, EC 2.7.4.3). Catalysed by adenylate kinase: Theba_0698.
- dADP <=> dATP. ATP + dADP <=> ADP + dATP (R01137, EC 2.7.4.6). Catalysed by nucleoside-diphosphate kinase: Theba_1336.
- dAMP <=> Deoxyadenosine. dAMP + H2O <=> Deoxyadenosine + Orthophosphate (R02088, EC 3.1.3.5). Catalysed by 5'/3'-nucleotidase: Theba_0927, Theba_1540; 5'-nucleotidase / UDP-sugar diphosphatase: Theba_0112, Theba_1342.
- Deoxyinosine <=> Hypoxanthine. Deoxyinosine + Orthophosphate <=> Hypoxanthine + 2-Deoxy-D-ribose 1-phosphate (R02748, EC 2.4.2.1). Catalysed by purine-nucleoside phosphorylase: Theba_0210, Theba_0297.
- AMP <=> Adenine. AMP + Diphosphate <=> Adenine + 5-Phospho-alpha-D-ribose 1-diphosphate (R00190, EC 2.4.2.7). Catalysed by adenine phosphoribosyltransferase: Theba_0466.
- Adenosine <=> Adenine. Adenosine + Orthophosphate <=> Adenine + alpha-D-Ribose 1-phosphate (R01561, EC 2.4.2.1). Catalysed by purine-nucleoside phosphorylase: Theba_0210, Theba_0297.
- Xanthine => Xanthosine 5'-phosphate. Xanthosine 5'-phosphate + Diphosphate <=> Xanthine + 5-Phospho-alpha-D-ribose 1-diphosphate (R02142, EC 2.4.2.22, 2.4.2.8). Catalysed by hypoxanthine phosphoribosyltransferase: Theba_0550; xanthine phosphoribosyltransferase: Theba_2062.
- Xanthosine 5'-phosphate => Xanthosine. Xanthosine 5'-phosphate + H2O <=> Xanthosine + Orthophosphate (R02719, EC 3.1.3.5). Catalysed by 5'/3'-nucleotidase: Theba_0927, Theba_1540; 5'-nucleotidase / UDP-sugar diphosphatase: Theba_0112, Theba_1342.
- Xanthosine <=> Xanthine. Xanthosine + Orthophosphate <=> Xanthine + alpha-D-Ribose 1-phosphate (R02297, EC 2.4.2.1). Catalysed by purine-nucleoside phosphorylase: Theba_0210, Theba_0297.
- Carbamoyl phosphate => HCO3- + Ammonia. ATP + Ammonia + HCO3- <=> ADP + Carbamoyl phosphate + H2O (R00150, EC 2.7.2.2). Catalysed by carbamate kinase: Theba_0255.
- ATP => ADP. ATP + H2O <=> ADP + Orthophosphate (R00086, EC 3.6.1.15). Catalysed by nucleoside-triphosphatase: Theba_1551.
- ATP => AMP. ATP + H2O <=> AMP + Diphosphate (R00087, EC 3.6.1.9). Catalysed by nucleoside triphosphate diphosphatase: Theba_1893.
- ATP => dATP. ATP + Formate <=> dATP + CO2 + H2O (R11634, EC 1.1.98.6). Catalysed by ribonucleoside-triphosphate reductase (formate): Theba_0758.
- Guanine => GMP. GMP + Diphosphate <=> Guanine + 5-Phospho-alpha-D-ribose 1-diphosphate (R01229, EC 2.4.2.22, 2.4.2.8). Catalysed by hypoxanthine phosphoribosyltransferase: Theba_0550; xanthine phosphoribosyltransferase: Theba_2062.
- dGDP <=> dGTP. ATP + dGDP <=> ADP + dGTP (R01857, EC 2.7.4.6). Catalysed by nucleoside-diphosphate kinase: Theba_1336.
- dGTP => dGMP. dGTP + H2O <=> dGMP + Diphosphate (R01855, EC 3.6.1.-). Catalysed by XTP/dITP diphosphohydrolase: Theba_0640.
- dGMP <=> Deoxyguanosine. dGMP + H2O <=> Deoxyguanosine + Orthophosphate (R01968, EC 3.1.3.5). Catalysed by 5'/3'-nucleotidase: Theba_0927, Theba_1540; 5'-nucleotidase / UDP-sugar diphosphatase: Theba_0112, Theba_1342.
- dGMP <=> dGDP. ATP + dGMP <=> ADP + dGDP (R02090, EC 2.7.4.8). Catalysed by guanylate kinase: Theba_0729.
- N6-Succino-2-amino-2'-deoxyadenylate => dZMP. N6-Succino-2-amino-2'-deoxyadenylate <=> dZMP + Fumarate (R12851, EC 4.3.2.2). Catalysed by adenylosuccinate lyase: Theba_2120.
- dZMP => dZDP. dZMP + ATP <=> dZDP + ADP (R12852, EC 2.7.4.8). Catalysed by guanylate kinase: Theba_0729.
- dZDP => dZTP. dZDP + ATP <=> dZTP + ADP (R12853, EC 2.7.4.6). Catalysed by nucleoside-diphosphate kinase: Theba_1336.
- Deoxyguanosine <=> Guanine. Deoxyguanosine + Orthophosphate <=> Guanine + 2-Deoxy-D-ribose 1-phosphate (R01969, EC 2.4.2.1). Catalysed by purine-nucleoside phosphorylase: Theba_0210, Theba_0297.
- GTP => GMP. GTP + H2O <=> GMP + Diphosphate (R00426, EC 3.6.1.9). Catalysed by nucleoside triphosphate diphosphatase: Theba_1893.
- GTP => Guanosine 3'-diphosphate 5'-triphosphate. ATP + GTP <=> AMP + Guanosine 3'-diphosphate 5'-triphosphate (R00429, EC 2.7.6.5). Catalysed by GTP diphosphokinase / guanosine-3',5'-bis(diphosphate) 3'-diphosphatase: Theba_1864.
- Guanosine 3',5'-bis(diphosphate) <=> GDP. Guanosine 3',5'-bis(diphosphate) + H2O <=> GDP + Diphosphate (R00336, EC 3.1.7.2). Catalysed by GTP diphosphokinase / guanosine-3',5'-bis(diphosphate) 3'-diphosphatase: Theba_1864.
- GTP => dGTP. GTP + Formate <=> dGTP + CO2 + H2O (R11633, EC 1.1.98.6). Catalysed by ribonucleoside-triphosphate reductase (formate): Theba_0758.
- IDP <=> ITP. ATP + IDP <=> ADP + ITP (R00722, EC 2.7.4.6). Catalysed by nucleoside-diphosphate kinase: Theba_1336.
- ITP => IMP. ITP + H2O <=> IMP + Diphosphate (R00720, EC 3.6.1.66). Catalysed by XTP/dITP diphosphohydrolase: Theba_0640; nucleoside triphosphate diphosphatase: Theba_1893.
- ADP-ribose => D-Ribose 5-phosphate. ADP-ribose + H2O <=> AMP + D-Ribose 5-phosphate (R01054, EC 3.6.1.13, 3.6.1.-). Catalysed by ADP-ribose diphosphatase: Theba_0357.
- alpha-D-Ribose 1-phosphate <=> D-Ribose 5-phosphate (R01057, EC 5.4.2.2). Catalysed by phosphoglucomutase: Theba_0662, Theba_1445.
- XTP => Xanthosine 5'-phosphate. XTP + H2O <=> Xanthosine 5'-phosphate + Diphosphate (R02720, EC 3.6.1.66). Catalysed by XTP/dITP diphosphohydrolase: Theba_0640.
- dIDP <=> dITP. ATP + dIDP <=> ADP + dITP (R03530, EC 2.7.4.6). Catalysed by nucleoside-diphosphate kinase: Theba_1336.
- dITP => 2'-Deoxyinosine 5'-phosphate. dITP + H2O <=> 2'-Deoxyinosine 5'-phosphate + Diphosphate (R03531, EC 3.6.1.66). Catalysed by XTP/dITP diphosphohydrolase: Theba_0640.
- 2',3'-Cyclic AMP => 3'-AMP. 2',3'-Cyclic AMP + H2O <=> 3'-AMP (R03537, EC 3.1.4.16). Catalysed by 2',3'-cyclic-nucleotide 2'-phosphodiesterase / 3'-nucleotidase: Theba_1020, Theba_1358.
- 3'-AMP => Adenosine. 3'-AMP + H2O <=> Adenosine + Orthophosphate (R01562, EC 3.1.3.6). Catalysed by 2',3'-cyclic-nucleotide 2'-phosphodiesterase / 3'-nucleotidase: Theba_1020, Theba_1358; 5'/3'-nucleotidase: Theba_0927, Theba_1540.
- 2',3'-Cyclic GMP => Guanosine 3'-phosphate. 2',3'-Cyclic GMP + H2O <=> Guanosine 3'-phosphate (R05135, EC 3.1.4.16). Catalysed by 2',3'-cyclic-nucleotide 2'-phosphodiesterase / 3'-nucleotidase: Theba_1020, Theba_1358.
- Guanosine 3'-phosphate => Guanosine. Guanosine 3'-phosphate + H2O <=> Guanosine + Orthophosphate (R02148, EC 3.1.3.6). Catalysed by 2',3'-cyclic-nucleotide 2'-phosphodiesterase / 3'-nucleotidase: Theba_1020, Theba_1358; 5'/3'-nucleotidase: Theba_0927, Theba_1540.

Modules complete in this genome
- Adenine ribonucleotide biosynthesis, IMP => ADP,ATP (M00049)
- PRPP biosynthesis, ribose-5P => PRPP (M00005)
